L-proline biosynthesis in Saccharomyces cerevisiae RM11-1a

Class: Amino-acid biosynthesis. Proteins placed by automatic annotation (unreviewed entries).

Sub-pathway: L-glutamate 5-semialdehyde from L-glutamate
Step 2 of 2: glutamate-5-semialdehyde dehydrogenase (EC 1.2.1.41). Genes: SCRG_01703 (B3LJY5)
  L-glutamate 5-semialdehyde + phosphate + NADP(+) = L-glutamyl 5-phosphate + NADPH + H(+) [RHEA:19541]

Sub-pathway: L-glutamate 5-semialdehyde from L-ornithine
Step 1 of 1: ornithine aminotransferase (EC 2.6.1.13). Genes: SCRG_04375 (B3RHU6)
  a 2-oxocarboxylate + L-ornithine = L-glutamate 5-semialdehyde + an L-alpha-amino acid [RHEA:13877]

Sub-pathway: L-proline from L-glutamate 5-semialdehyde
Step 1 of 1: pyrroline-5-carboxylate reductase (EC 1.5.1.2). Genes: SCRG_04492 (B3LS36)
  L-proline + NADP(+) = (S)-1-pyrroline-5-carboxylate + NADPH + 2 H(+) [RHEA:14109]
